MapMan bin: RNA processing > organelle machinery > pre-RNA splicing > mitochondrial RNA splicing > CFM-type splicing factor families
Species: Zea mays
Database: MapMan bin assignment (MapMan store resource 537)
Identifier: 16.6.1.2.20
Parent bin: RNA processing > organelle machinery > pre-RNA splicing > mitochondrial RNA splicing
Child terms with annotated genes: RNA processing > organelle machinery > pre-RNA splicing > mitochondrial RNA splicing > CFM-type splicing factor families > splicing factor (CFM9) (2); RNA processing > organelle machinery > pre-RNA splicing > mitochondrial RNA splicing > CFM-type splicing factor families > splicing factor (CFM6/7) (2)

RNA processing > organelle machinery > pre-RNA splicing > mitochondrial RNA splicing > CFM-type splicing factor families > splicing factor (CFM9) (2):
LOC103635902 LOC103642614

RNA processing > organelle machinery > pre-RNA splicing > mitochondrial RNA splicing > CFM-type splicing factor families > splicing factor (CFM6/7) (2):
LOC100284661, LOC732768
